Protein lipoylation via endogenous pathway in Candidatus Arcanibacter lacustris

Class: Protein modification. Proteins placed by automatic annotation (unreviewed entries).

Sub-pathway: protein N(6)-(lipoyl)lysine from octanoyl-[acyl-carrier-protein]
Step 2 of 2: lipoyl synthase (EC 2.8.1.8). Genes: lipA (SZ25_00398, A0A0F5MPK8)
  [[Fe-S] cluster scaffold protein carrying a second [4Fe-4S](2+) cluster] + N(6)-octanoyl-L-lysyl-[protein] + 2 oxidized [2Fe-2S]-[ferredoxin] + 2 S-adenosyl-L-methionine + 4 H(+) = [[Fe-S] cluster scaffold protein] + N(6)-[(R)-dihydrolipoyl]-L-lysyl-[protein] + 4 Fe(3+) + 2 hydrogen sulfide + 2 5'-deoxyadenosine + 2 L-methionine + 2 reduced [2Fe-2S]-[ferredoxin] [RHEA:16585]

Not placed at a step:
Other members. Genes: lipB (SZ25_00005, A0A0F5MS76)
